Target: Srcap
Organism: Mus musculus (translated from human by orthology)
Identifier: A0A087WQ44

Regulation collected from pathway and interaction resources:
Atm (Serine-protein kinase ATM) acts on Srcap [SPIKE; PMID 17525332]
Signalling regulators without a cited paper, each inhibits Srcap: Dbp [Wang]
Ar (Androgen receptor) induces transcription of Srcap [ExTRI, HTRIdb; PMID 20432434, 20610535]
Binding partners, no direction known: Atg9a [HPRD, SPIKE; PMID 16169070]; Carm1 [HPRD, Lit-BM-17, SPIKE; PMID 14500758]; Dmap1 [HINT, InnateDB; PMID 33961781, 38331872, 14966270]